One subsystem of EMBL GEMs Salipiger mucosus DSM 16094, a genome-scale metabolic model of Salipiger mucosus DSM 16094: 15 reactions and 13 genes.
The model file names no subsystems; reactions are grouped by the subsystem or pathway that their identifiers have in BiGG, VMH, KEGG or MetaCyc, so a group may be only a fragment of its pathway.

1. Cytosine 5 methyltransferase, EC 2.1.1.37
   S-Adenosyl-L-methionine + Cytosine <=> S-Adenosyl-L-homocysteine + H+ + 5-Methylcytosine  (cytosol)

2. Adenosylhomocysteinase, EC 3.3.1.1
   S-Adenosyl-L-homocysteine + H2O <=> Adenosine + L-Homocysteine  (cytosol)
   Genes: WP_020039523.1

3. Methionine synthase, EC 2.1.1.13
   5-Methyltetrahydrofolate + L-Homocysteine => H+ + L-Methionine + 5,6,7,8-Tetrahydrofolate  (cytosol)
   Genes: WP_020041231.1 or WP_020043709.1

4. Methionine g lyase, EC 4.4.1.11
   H2O + L-Methionine => 2-Oxobutanoate + Ammonium + Methanethiol  (cytosol)
   Genes: WP_020041175.1

5. Methionine oxidation (spontaneous)
   Hydrogen peroxide + L-Methionine => H2O + L-Methionine Sulfoxide  (cytosol)
   Genes: none (spontaneous)

6. L-methionine-S-oxide reductase, EC 1.8.4.14
   L-Methionine Sulfoxide + Reduced thioredoxin => H2O + L-Methionine + Oxidized thioredoxin  (cytosol)
   Genes: WP_020040730.1 or WP_020040731.1

7. Methionine oxidation 2 (spontaneous)
   Hydrogen peroxide + L-Methionine => H2O + L-methionine-R-sulfoxide  (cytosol)
   Genes: none (spontaneous)

8. L-methionine-R-sulfoxide reductase, EC 1.8.4.14
   L-methionine-R-sulfoxide + Reduced thioredoxin => H2O + L-Methionine + Oxidized thioredoxin  (cytosol)
   Genes: WP_020040731.1 or WP_021120304.1 or (WP_020039511.1 and WP_021120304.1) or (WP_020040482.1 and WP_021120304.1)

9. METS, EC 2.1.1.13
   5-Methyltetrahydrofolate + L-Homocysteine => L-Methionine + 5,6,7,8-Tetrahydrofolate  (cytosol)
   Genes: WP_020041231.1

10. Homoserine O trans acetylase, EC 2.3.1.31
   Acetyl-CoA + L-Homoserine <=> CoA + O Acetyl L homoserine  (cytosol)
   Genes: WP_020038999.1 or WP_020041574.1

11. O acetylhomoserine  thiol  lyase, EC 2.5.1.49
   Hydrogen sulfide + O Acetyl L homoserine => Acetate + H+ + L-Homocysteine  (cytosol)
   Genes: WP_020038999.1

12. Homoserine O-succinyltransferase, EC 2.3.1.46
   L-Homoserine + Succinyl-CoA => CoA + O-Succinyl-L-homoserine  (cytosol)
   Genes: WP_020041574.1

13. O-succinylhomoserine lyase (L-cysteine), EC 2.5.1.48
   L-Cysteine + O-Succinyl-L-homoserine => L-Cystathionine + H+ + Succinate  (cytosol)
   Genes: WP_020038999.1

14. Cystathionine b-lyase, EC 4.4.1.8
   L-Cystathionine + H2O => L-Homocysteine + Ammonium + Pyruvate  (cytosol)
   Genes: WP_020038999.1 or WP_020040666.1 or WP_037372379.1

15. O-succinylhomoserine lyase (H2S), EC 2.5.1.48
   Hydrogen sulfide + O-Succinyl-L-homoserine => H+ + L-Homocysteine + Succinate  (cytosol)
   Genes: WP_020038999.1

Subsystem: Methionine Metabolism